RNA processing > pre-mRNA splicing > U12-type-intron-specific minor spliceosome > U11 small nuclear ribonucleoprotein particle (snRNP)
Chenopodium quinoa, MapMan bin assignment (PLAZA 5.0)

Identifier: 16.2.4.1
Parent bin: RNA processing > pre-mRNA splicing > U12-type-intron-specific minor spliceosome
Child terms with annotated genes: RNA processing > pre-mRNA splicing > U12-type-intron-specific minor spliceosome > U11 small nuclear ribonucleoprotein particle (snRNP) > protein factor (U11-35K) (2); RNA processing > pre-mRNA splicing > U12-type-intron-specific minor spliceosome > U11 small nuclear ribonucleoprotein particle (snRNP) > protein factor (U11-48K) (2); RNA processing > pre-mRNA splicing > U12-type-intron-specific minor spliceosome > U11 small nuclear ribonucleoprotein particle (snRNP) > protein factor (U11-59K) (3)

RNA processing > pre-mRNA splicing > U12-type-intron-specific minor spliceosome > U11 small nuclear ribonucleoprotein particle (snRNP) > protein factor (U11-35K) (2):
- AUR62030020
- AUR62002598

RNA processing > pre-mRNA splicing > U12-type-intron-specific minor spliceosome > U11 small nuclear ribonucleoprotein particle (snRNP) > protein factor (U11-48K) (2):
AUR62005299, AUR62000654

RNA processing > pre-mRNA splicing > U12-type-intron-specific minor spliceosome > U11 small nuclear ribonucleoprotein particle (snRNP) > protein factor (U11-59K) (3):
AUR62022626 LOC110711974 LOC110714161
